pyrimidine deoxyribonucleosides salvage

Organism: Zea mays CML69
Source: MaizeGDB_E2P2_CML69 E2P2 pathway table (computationally predicted pathway/genome database)

Reactions in order:
1. H+ + H2O + 2'-deoxycytidine => 2'-deoxyuridine + ammonium (EC 3.5.4.5; CYTIDEAM-RXN)
   enzyme: cytidine deaminase, encoded by Zm00020ab156670, Zm00020ab366440
2. 2'-deoxyuridine + ATP => H+ + dUMP + ADP (EC 2.7.1.145, 2.7.1.21; DURIDKI-RXN)
   no enzyme is linked to this step in the database
3. a 5,10-methylenetetrahydrofolate + dUMP => dTMP + a 7,8-dihydrofolate (EC 2.1.1.45; THYMIDYLATESYN-RXN)
   enzyme: thymidylate synthase, encoded by Zm00020ab027190, Zm00020ab113430, Zm00020ab171430, Zm00020ab181820
4. thymidine + ATP => H+ + dTMP + ADP (EC 2.7.1.145, 2.7.1.21; THYKI-RXN)
   no enzyme is linked to this step in the database
5. 2'-deoxycytidine + a nucleoside triphosphate => dCMP + a nucleoside diphosphate + H+ (EC 2.7.1.74; DEOXYCYTIDINE-KINASE-RXN)
   enzyme: deoxycytidine kinase, encoded by Zm00020ab147570, Zm00020ab353500
   follows step 1

Genes (8): Zm00020ab156670, Zm00020ab366440, Zm00020ab027190, Zm00020ab113430, Zm00020ab171430, Zm00020ab181820, Zm00020ab147570, Zm00020ab353500

Identifier: PWY-7199
Pathway class: Pyrimidine Nucleotide Salvage
Linked pathways: dTMP -> pyrimidine deoxyribonucleotide phosphorylation; dCMP -> pyrimidine deoxyribonucleotide phosphorylation
Evidence in the reference record: computational

Summary (from the reference record of this pathway):
General Background Deoxyribonucleotides are synthesised de novo at the diphosphate level through reduction of the 2’-hydroxyl group of the corresponding ribonucleotides (see pyrimidine deoxyribonucleotides de novo biosynthesis I). This reduction is mediated by the key enzyme ribonucleoside-diphosphate reductase. The de novo synthesis of ribonucleotides is very expensive, and organisms have adapted to salvage potential precursors from their environment. Since nucleotides can not be imported into the cell due to the negative charge of the phosphate groups, salvage is limited to free bases and nucleosides. Salvage is very important for many types of organisms and cells. It has been shown that in quiescent or terminally differentiated mammalian cells, resting in the G0 phase, ribonucleotide reductase is not produced due to a block during transcription and the cells rely on salvage for deoxyribonucleotides for DNA repair [PMID 3044582, 1696835]. Similarly, the salvage pathway is the sole provider of deoxyribonucleotides to be used in DNA repair or mitochondrial DNA replication in G1 cells. Studies with the plant Arabidopsis thaliana showed that uracil salvage is necessary for early development [PMID 19563437] and that uridine salvage plays a crucial role in photoassimilate allocation and partioning [PMID 21828290]. The deoxyribonucleosides enter through the cell membrane by facilitated diffusion via a low affinity, high capacity, non-concentrative nucleoside carrier protein with a wide specificity, possessed by almost all animal cells [PMID 3048401]. The next step in the salvage pathway is the phosphorylation of the nucleosides to monophosphates. Once phosphorylation occurs, the nucleotides are trapped intracellularly due to their negative charge. About This Pathway Deoxyribonucleoside kinases salvage deoxyribonucleosides by phosphorylating them at the 5' position. The key enzymes in the salvage of pyrimidine deoxyribonucleosides are thymidine kinase (EC 2.7.1.21) (which also phosphorylates deoxyuridine) and deoxycytidine kinase (EC 2.7.1.74). This salvage pathway is well characterized in bacteria [PMID 402352], mammals [PMID 7494863], and plants [PMID 22897443]. Mammalian cells contain both of these kinases. In humans deoxycytidine kinase is encoded by the DCK gene, while two isozymes, encoded by TK1 and TK2, catalyze thymidine kinase activity [PMID 6281270, 8380161]. Arabidopsis thaliana posseses two thymidine kinase genes (TK1a and TK1b), and a broad substrate range deoxynucleoside kinase encoded by a single DNK gene that can phosphorylate both 2'-deoxyuridine and 2'-deoxycytidine [PMID 22897443]. Most eubacteria also employ this salvage pathway. However, some organisms, including Escherichia coli and Salmonella enterica enterica serovar Typhi, lack the enzyme that phosphorylates deoxycytidine. The yeast Saccharomyces cerevisiae does not have any deoxyribonucleoside kinases, and thus does not possess this pathway. In addition to these two kinases, the pathway also shows how 2'-deoxycytidine can be salvaged for the synthesis of deoxythymidine nucleotides. This is enabled by deamination to 2'-deoxyuridine, followed by phosphorylation by thymidine kinase to form dUMP. The latter can be converted directly to dTMP by the action of thymidylate synthase (EC 2.1.1.45).
